Lipopolysaccharide biosynthesis in Sphingomonas kyeonggiensis

Class: Bacterial outer membrane biogenesis. Proteins placed by automatic annotation (unreviewed entries).

Member: 3-deoxy-8-phosphooctulonate synthase (EC 2.5.1.55). Genes: kdsA (GGR46_002809, A0A7W6JVL9)
  D-arabinose 5-phosphate + phosphoenolpyruvate + H2O = 3-deoxy-alpha-D-manno-2-octulosonate-8-phosphate + phosphate [RHEA:14053]
